AMP biosynthesis via de novo pathway in Thelohanellus kitauei

Class: Purine metabolism. Proteins placed by automatic annotation (unreviewed entries).

Sub-pathway: AMP from IMP
Step 1 of 2: adenylosuccinate synthase (EC 6.3.4.4). Genes: RF11_09260 (A0A0C2MCJ5)
  IMP + L-aspartate + GTP = N(6)-(1,2-dicarboxyethyl)-AMP + GDP + phosphate + 2 H(+) [RHEA:15753]
